Organism: Cyprinus carpio. Proteins placed by automatic annotation (unreviewed entries).

Member: prostaglandin-E synthase (EC 5.3.99.3). Genes: LOC109084262 (A0A8C1QQW2), LOC109057486 (A0A8C1SFZ9)
  prostaglandin H2 = prostaglandin E2 [RHEA:12893]
  prostaglandin H2 = (12S)-hydroxy-(5Z,8E,10E)-heptadecatrienoate + malonaldehyde [RHEA:48644]
Member. Genes: ptgs2a (A0A8C1M5B4)
  (9Z,12Z)-octadecadienoate + AH2 + O2 = (9R)-hydroxy-(10E,12Z)-octadecadienoate + A + H2O [RHEA:75447]
  (9Z,12Z)-octadecadienoate + AH2 + O2 = (13S)-hydroxy-(9Z,11E)-octadecadienoate + A + H2O [RHEA:75451]
  (9Z,12Z)-octadecadienoate + AH2 + O2 = (13R)-hydroxy-(9Z,11E)-octadecadienoate + A + H2O [RHEA:75455]
  (9Z,12Z)-octadecadienoate + AH2 + O2 = (9S)-hydroxy-(10E,12Z)-octadecadienoate + A + H2O [RHEA:75459]
Member. Genes: ENSCCRG00010003224.1 (A0A8C1I909), ptgs2a (A0A8C1M924), ENSCCRG00010047298.1 (A0A8C1PHQ2), ENSCCRG00010039087.1 (A0A8C2AF97)
  (9Z,12Z)-octadecadienoate + AH2 + O2 = (9R)-hydroxy-(10E,12Z)-octadecadienoate + A + H2O [RHEA:75447]
  (9Z,12Z)-octadecadienoate + AH2 + O2 = (9S)-hydroxy-(10E,12Z)-octadecadienoate + A + H2O [RHEA:75459]
  (9Z,12Z)-octadecadienoate + AH2 + O2 = (13S)-hydroxy-(9Z,11E)-octadecadienoate + A + H2O [RHEA:75451]
  (9Z,12Z)-octadecadienoate + AH2 + O2 = (13R)-hydroxy-(9Z,11E)-octadecadienoate + A + H2O [RHEA:75455]
Member. Genes: ENSCCRG00010003224.1 (A0A8C1GH55), ENSCCRG00010017882.1 (A0A8C1KAC5), ENSCCRG00010032376.1 (A0A8C1MVR5), ENSCCRG00010039087.1 (A0A8C1NEA4), ENSCCRG00010047298.1 (A0A8C1PH43), ptgs2a (A0A8C1QX36)
  (9Z,12Z)-octadecadienoate + AH2 + O2 = (13S)-hydroxy-(9Z,11E)-octadecadienoate + A + H2O [RHEA:75451]
  (9Z,12Z)-octadecadienoate + AH2 + O2 = (13R)-hydroxy-(9Z,11E)-octadecadienoate + A + H2O [RHEA:75455]
  (9Z,12Z)-octadecadienoate + AH2 + O2 = (9R)-hydroxy-(10E,12Z)-octadecadienoate + A + H2O [RHEA:75447]
  (9Z,12Z)-octadecadienoate + AH2 + O2 = (9S)-hydroxy-(10E,12Z)-octadecadienoate + A + H2O [RHEA:75459]
Member. Genes: ENSCCRG00010017882.1 (A0A8C1KA80), ptgs2a (A0A8C1M4W7), ENSCCRG00010032376.1 (A0A8C1MU24), ENSCCRG00010039087.1 (A0A8C1NB67), ENSCCRG00010047298.1 (A0A8C1PHB6)
  (9Z,12Z)-octadecadienoate + AH2 + O2 = (13S)-hydroxy-(9Z,11E)-octadecadienoate + A + H2O [RHEA:75451]
  (9Z,12Z)-octadecadienoate + AH2 + O2 = (13R)-hydroxy-(9Z,11E)-octadecadienoate + A + H2O [RHEA:75455]
  (9Z,12Z)-octadecadienoate + AH2 + O2 = (9S)-hydroxy-(10E,12Z)-octadecadienoate + A + H2O [RHEA:75459]
  (9Z,12Z)-octadecadienoate + AH2 + O2 = (9R)-hydroxy-(10E,12Z)-octadecadienoate + A + H2O [RHEA:75447]
Member. Genes: ENSCCRG00010003224.1 (A0A8C1GFR1), ENSCCRG00010017882.1 (A0A8C1K935), ptgs2a (A0A8C1M2W8), ENSCCRG00010032376.1 (A0A8C1MTZ0), ENSCCRG00010047298.1 (A0A8C1PNU9), ENSCCRG00010039087.1 (A0A8C1R618)
  (9Z,12Z)-octadecadienoate + AH2 + O2 = (9S)-hydroxy-(10E,12Z)-octadecadienoate + A + H2O [RHEA:75459]
  (9Z,12Z)-octadecadienoate + AH2 + O2 = (9R)-hydroxy-(10E,12Z)-octadecadienoate + A + H2O [RHEA:75447]
  (9Z,12Z)-octadecadienoate + AH2 + O2 = (13S)-hydroxy-(9Z,11E)-octadecadienoate + A + H2O [RHEA:75451]
  (9Z,12Z)-octadecadienoate + AH2 + O2 = (13R)-hydroxy-(9Z,11E)-octadecadienoate + A + H2O [RHEA:75455]
Member. Genes: ENSCCRG00010047298.1 (A0A8C1PH34)
  (9Z,12Z)-octadecadienoate + AH2 + O2 = (9S)-hydroxy-(10E,12Z)-octadecadienoate + A + H2O [RHEA:75459]
  (9Z,12Z)-octadecadienoate + AH2 + O2 = (13S)-hydroxy-(9Z,11E)-octadecadienoate + A + H2O [RHEA:75451]
  (9Z,12Z)-octadecadienoate + AH2 + O2 = (13R)-hydroxy-(9Z,11E)-octadecadienoate + A + H2O [RHEA:75455]
  (9Z,12Z)-octadecadienoate + AH2 + O2 = (9R)-hydroxy-(10E,12Z)-octadecadienoate + A + H2O [RHEA:75447]
Other members. Genes: ENSCCRG00010032376.1 (A0A8C1MV29)

Pathway: prostaglandin biosynthesis (lipid metabolism) in Cyprinus carpio.
